Galactose metabolism in Bacillus niameyensis SIT3
Subsystem of EMBL GEMs Bacillus niameyensis SIT3, a genome-scale metabolic model of Bacillus niameyensis SIT3. It holds 3 reactions and 2 genes.
The model file names no subsystems; reactions are grouped by the subsystem or pathway that their identifiers have in BiGG, VMH, KEGG or MetaCyc, so a group may be only a fragment of its pathway.

1. 6-phospho-beta-galactosidase
   H2O + Lactose-6-phosphate -> D-Glucose + D-Galactose 6-phosphate  (cytosol)
   Genes: WP_062108954.1

2. Galactose-6-phosphate isomerase
   D-Galactose 6-phosphate <-> D-Tagatose 6-phosphate  (cytosol)

3. Galactose 1 phosphate uridylyltransferase, EC 2.7.7.64
   Alpha-D-Galactose 1-phosphate + H+ + UTP <-> Diphosphate + UDPgalactose  (cytosol)
   Genes: WP_062108923.1

Genes: WP_062108954.1, WP_062108923.1